Organism: Nostoc cycadae WK-1. Proteins placed by automatic annotation (unreviewed entries).

Sub-pathway: FMN from riboflavin (ATP route)
Step 1 of 1: riboflavin kinase (EC 2.7.1.26); FAD synthase (EC 2.7.7.2). Genes: NCWK1_4102 (A0A2H6LM86)
  riboflavin + ATP = FMN + ADP + H(+) [RHEA:14357]
  FMN + ATP + H(+) = FAD + diphosphate [RHEA:17237]

Pathway: FMN biosynthesis (cofactor biosynthesis) in Nostoc cycadae WK-1.
